Organism: Plectonema cf. radiosum LEGE 06105. Proteins placed by automatic annotation (unreviewed entries).

Sub-pathway: iminoaspartate from L-aspartate (oxidase route)
Step 1 of 1: L-aspartate oxidase (EC 1.4.3.16). Genes: nadB (IQ247_16860, A0A8J7F1J0)
  L-aspartate + O2 = iminosuccinate + H2O2 [RHEA:25876]

Sub-pathway: nicotinate D-ribonucleotide from nicotinate
Step 1 of 1: nicotinate phosphoribosyltransferase (EC 6.3.4.21). Genes: IQ247_07485 (A0A8J7K0K6)
  5-phospho-alpha-D-ribose 1-diphosphate + nicotinate + ATP + H2O = nicotinate beta-D-ribonucleotide + ADP + phosphate + diphosphate [RHEA:36163]

Sub-pathway: quinolinate from iminoaspartate
Step 1 of 1: quinolinate synthase (EC 2.5.1.72). Genes: nadA (IQ247_26290, A0A8J7FEN7)
  iminosuccinate + dihydroxyacetone phosphate = quinolinate + phosphate + 2 H2O + H(+) [RHEA:25888]

Sub-pathway: nicotinate D-ribonucleotide from quinolinate
Step 1 of 1: nicotinate-nucleotide diphosphorylase (carboxylating) (EC 2.4.2.19). Genes: IQ247_03335 (A0A8J7F169)
  nicotinate beta-D-ribonucleotide + CO2 + diphosphate = quinolinate + 5-phospho-alpha-D-ribose 1-diphosphate + 2 H(+) [RHEA:12733]

Sub-pathway: deamido-NAD(+) from nicotinate D-ribonucleotide
Step 1 of 1: nicotinate-nucleotide adenylyltransferase (EC 2.7.7.18). Genes: nadD (IQ247_07490, A0A8J7FAB9)
  nicotinate beta-D-ribonucleotide + ATP + H(+) = deamido-NAD(+) + diphosphate [RHEA:22860]

Sub-pathway: NAD(+) from deamido-NAD(+) (L-Gln route)
Step 1 of 1: NAD(+) synthase (glutamine-hydrolyzing) (EC 6.3.5.1). Genes: nadE (IQ247_07500, A0A8J7JTS2)
  deamido-NAD(+) + L-glutamine + ATP + H2O = L-glutamate + AMP + diphosphate + NAD(+) + H(+) [RHEA:24384]

Pathway: NAD(+) biosynthesis (cofactor biosynthesis) in Plectonema cf. radiosum LEGE 06105.
